A KEGG organism pathway
Organism: Tuanshanicoccus yangjingiae (Prokaryotes > Bacteria > Bacilli > Tuanshanicoccus)
Derived from the reference map by orthology, which does not show that the pathway is active here.
Only part of this genome's gene assignments is listed here.

## Reaction sequence 1 (genes listed for only part of it)
1) D-Galactose => alpha-D-Galactose. Reaction R10619.
2) alpha-D-Galactose => alpha-D-Galactose 1-phosphate. Reaction R01092.
3) alpha-D-Galactose 1-phosphate + UDP-glucose <=> UDP-alpha-D-galactose + D-Glucose 1-phosphate. UDP-glucose + alpha-D-Galactose 1-phosphate <=> D-Glucose 1-phosphate + UDP-alpha-D-galactose (R00955, EC 2.7.7.12). Catalysed by UDPglucose--hexose-1-phosphate uridylyltransferase: galT (JDW14_00700).
4) UDP-alpha-D-galactose <=> UDP-glucose. UDP-glucose <=> UDP-alpha-D-galactose (R00291, EC 5.1.3.2). Catalysed by UDP-glucose 4-epimerase: galE (JDW14_06305).

## Further reactions
- D-Tagatose 6-phosphate <=> D-Tagatose 1,6-bisphosphate. D-Tagatose 6-phosphate + ATP <=> D-Tagatose 1,6-bisphosphate + ADP (R03236, EC 2.7.1.11). Catalysed by 6-phosphofructokinase 1: pfkA (JDW14_03985).
- D-Tagatose 1,6-bisphosphate <=> Glycerone phosphate + D-Glyceraldehyde 3-phosphate (R01069, EC 4.1.2.40). Catalysed by tagatose 1,6-diphosphate aldolase: lacD (JDW14_01640).
- D-Tagatose 6-phosphate <=> D-Tagatose 1,6-bisphosphate. CTP + D-Tagatose 6-phosphate <=> CDP + D-Tagatose 1,6-bisphosphate (R03237, EC 2.7.1.11). Catalysed by 6-phosphofructokinase 1: pfkA.
- D-Tagatose 6-phosphate <=> D-Tagatose 1,6-bisphosphate. UTP + D-Tagatose 6-phosphate <=> UDP + D-Tagatose 1,6-bisphosphate (R03238, EC 2.7.1.11). Catalysed by 6-phosphofructokinase 1: pfkA.
- D-Tagatose 6-phosphate <=> D-Tagatose 1,6-bisphosphate. ITP + D-Tagatose 6-phosphate <=> IDP + D-Tagatose 1,6-bisphosphate (R03239, EC 2.7.1.11). Catalysed by 6-phosphofructokinase 1: pfkA.
- D-Galactose <=> D-Tagatose (R13545, EC 5.3.1.4). Catalysed by L-arabinose isomerase: araA (JDW14_01790).
- alpha-D-Galactosyl-(1->3)-1D-myo-inositol <=> D-Galactose + myo-Inositol. alpha-D-Galactosyl-(1->3)-1D-myo-inositol + H2O <=> myo-Inositol + D-Galactose (R01194, EC 3.2.1.22). Catalysed by alpha-galactosidase: JDW14_07750.
- Raffinose => Sucrose. Raffinose + H2O <=> D-Galactose + Sucrose (R01103, EC 3.2.1.22). Catalysed by alpha-galactosidase: JDW14_07750.
- Melibiose => D-Galactose + D-Glucose. Melibiose + H2O <=> D-Galactose + D-Glucose (R01101, EC 3.2.1.22). Catalysed by alpha-galactosidase: JDW14_07750.
- Stachyose => D-Galactose + Raffinose. Stachyose + H2O <=> Raffinose + D-Galactose (R03634, EC 3.2.1.22). Catalysed by alpha-galactosidase: JDW14_07750.
- D-Gal alpha 1->6D-Gal alpha 1->6D-Glucose => Melibiose + D-Galactose. D-Gal alpha 1->6D-Gal alpha 1->6D-Glucose + H2O <=> D-Galactose + Melibiose (R05549, EC 3.2.1.22). Catalysed by alpha-galactosidase: JDW14_07750.
- D-Glucose 1-phosphate <=> UDP-glucose. UTP + D-Glucose 1-phosphate <=> Diphosphate + UDP-glucose (R00289, EC 2.7.7.9). Catalysed by UTP--glucose-1-phosphate uridylyltransferase: galU (JDW14_06330), galU (JDW14_08540).
- 3-beta-D-Galactosyl-sn-glycerol <=> Glycerol + D-Galactose. 3-beta-D-Galactosyl-sn-glycerol + H2O <=> D-Galactose + Glycerol (R01104, EC 3.2.1.22). Catalysed by alpha-galactosidase: JDW14_07750.
- Epimelibiose <=> D-Mannose + D-Galactose. Epimelibiose + H2O <=> D-Mannose + D-Galactose (R01329, EC 3.2.1.22). Catalysed by alpha-galactosidase: JDW14_07750.
- Melibiitol <=> D-Sorbitol + D-Galactose. Melibiitol + H2O <=> D-Sorbitol + D-Galactose (R02926, EC 3.2.1.22). Catalysed by alpha-galactosidase: JDW14_07750.
- N-Acetyl-D-galactosamine => N-Acetyl-D-galactosamine 6-phosphate. N-Acetyl-D-galactosamine + Protein N(pi)-phospho-L-histidine <=> N-Acetyl-D-galactosamine 6-phosphate + Protein histidine (R08366, EC 2.7.1.-). Catalysed by N-acetylgalactosamine PTS system EIIB component: agaB (JDW14_01580).

This pathway is Galactose metabolism - Tuanshanicoccus yangjingiae.
KEGG pathway tya00052
Class: Metabolism > Carbohydrate metabolism

## Modules complete in this genome
- Galactose degradation, Leloir pathway, galactose => alpha-D-glucose-1P (M00632)
- UDP-Gal biosynthesis, Gal => UDP-Gal (M00554)
- UDP-Galf biosynthesis, UDP-Glc => UDP-Galf (M01004)
